23S rRNA modification in Desulfopila IMCC35008

Genome GCF_010646885.2 (Thermodesulfobacteriota); 8 of 12 orthologous groups present.

- RlmE, 23S rRNA U2552 (ribose-2'-O)-methylase RlmE/FtsJ (COG0293; EC 2.1.1.166): GA520_RS04020 (WP_163337972.1, 205 aa)
- RlmH, 23S rRNA pseudoU1915 N3-methylase RlmH (COG1576; EC 2.1.1.177): GA520_RS10805 (WP_163336598.1, 151 aa)
- RlmK, 23S rRNA G2069 N7-methylase RlmK or C1962 C5-methylase RlmI (COG1092; EC 2.1.1.264): GA520_RS03005 (WP_304511287.1, 525 aa), GA520_RS23855 (WP_240910030.1, 721 aa)
- RlmL, 23S rRNA G2445 N2-methylase RlmL (COG0116; EC 2.1.1.173): GA520_RS23855 (WP_240910030.1, 721 aa)
- RlmN, 23S rRNA A2503 and tRNA A37 adenine C2-methylase RlmN (COG0820; EC 2.1.1.192): GA520_RS10140 (WP_163336720.1, 355 aa)
- RlhA, 23S rRNA C2501 and tRNA U34 5'-hydroxylation protein RlhA/YrrN/YrrO (COG0826): GA520_RS08025 (WP_163339347.1, 735 aa), GA520_RS11175 (WP_205749382.1, 427 aa), GA520_RS22835 (WP_163335734.1, 625 aa)
- RluA, 23S rRNA- or tRNA-specific pseudouridine synthase RluA (COG0564; EC 5.4.99.28;EC 5.4.99.29): GA520_RS03005 (WP_304511287.1, 525 aa), GA520_RS05150 (WP_163339620.1, 328 aa), GA520_RS07090 (WP_163339441.1, 307 aa), GA520_RS10280 (WP_163336694.1, 277 aa), GA520_RS15885 (WP_163338661.1, 213 aa)
- YhaM, 23S rRNA maturation 3'-5' exoribonuclease YhaM (COG3481): GA520_RS00185 (WP_163337014.1, 339 aa)
Not found in this genome: RlmF (COG3129), RlmJ (COG2961), RlmM (COG2933), MrnC (COG1939)
